# Cellular respiration > tricarboxylic acid cycle > 2-oxoglutarate dehydrogenase complex > E2 component

Organism: Cyanidioschyzon merolae
Source: MapMan bin assignment (Mercator4 X4, Ensembl Plants 39)

Genes assigned to this bin (1):
- CYME_CMJ055C (2-oxoglutarate dehydrogenase E2 component)

Identifier: 2.3.4.2
Parent bin: Cellular respiration > tricarboxylic acid cycle > 2-oxoglutarate dehydrogenase complex
